Organism: Zoogloeaceae bacteirum Par-f-2, genome GCA_003054515.1 (Betaproteobacteria); 6 of 13 orthologous groups of one pathway present.

- PanB, Ketopantoate hydroxymethyltransferase (COG0413; EC 2.1.2.11): C3497_05725 (AVZ78985.1, 271 aa)
  (6R)-5,10-methylene-5,6,7,8-tetrahydrofolate + 3-methyl-2-oxobutanoate + H2O = 2-dehydropantoate + (6S)-5,6,7,8-tetrahydrofolate
- PanE, Ketopantoate reductase (COG1893; EC 1.1.1.169): C3497_06775 (AVZ80704.1, 307 aa)
  (R)-pantoate + NADP(+) = 2-dehydropantoate + NADPH + H(+)
- PanC, Pantothenate synthetase (pantoate--beta-alanine ligase, AMP-forming) (COG0414; EC 6.3.2.1): C3497_05720 (AVZ78984.1, 276 aa)
  (R)-pantoate + beta-alanine + ATP = (R)-pantothenate + AMP + diphosphate + H(+)
- CoaBC, Phosphopantothenoylcysteine synthetase (COG0452; EC 4.1.1.36;EC 6.3.2.5): C3497_03325 (AVZ78592.1, 400 aa)
  N-[(R)-4-phosphopantothenoyl]-L-cysteine + H(+) = (R)-4'-phosphopantetheine + CO2; (R)-4'-phosphopantothenate + L-cysteine + CTP = N-[(R)-4-phosphopantothenoyl]-L-cysteine + CMP + diphosphate + H(+)
- CoaD, Phosphopantetheine adenylyltransferase (COG0669; EC 2.7.7.3): C3497_02580 (AVZ78475.1, 164 aa)
  (R)-4'-phosphopantetheine + ATP + H(+) = 3'-dephospho-CoA + diphosphate
- CoaE, Dephospho-CoA kinase (COG0237; EC 2.7.1.24): C3497_02290 (AVZ78426.1, 204 aa)
  3'-dephospho-CoA + ATP = ADP + CoA + H(+)
Not found in this genome: PanD (COG0853), GadA (COG0076), aPPS (COG1701), CoaA (COG1072), PanK (COG5146), PoK (COG1829), CAB4 (COG1019)

Pathway or system: Pantothenate/CoA biosynthesis.
